Organism: Salipaludibacillus neizhouensis. Proteins placed by automatic annotation (unreviewed entries).

Other members. Genes: efp (CR203_01560, A0A3A9KE25)

Pathway: polypeptide chain elongation (protein biosynthesis) in Salipaludibacillus neizhouensis.
